L-proline degradation into L-glutamate in Limimaricola cinnabarinus LL-001

Class: Amino-acid degradation. Proteins placed by automatic annotation (unreviewed entries).

Sub-pathway: L-glutamate from L-proline
Step 2 of 2: L-glutamate gamma-semialdehyde dehydrogenase (EC 1.2.1.88); proline dehydrogenase (EC 1.5.5.2). Genes: MBELCI_0577 (U2YZK8)
  L-glutamate 5-semialdehyde + NAD(+) + H2O = L-glutamate + NADH + 2 H(+) [RHEA:30235]
  L-proline + a quinone = (S)-1-pyrroline-5-carboxylate + a quinol + H(+) [RHEA:23784]
